Pathway: ErbB signaling pathway - Castor canadensis (American beaver)
KEGG pathway ccan04012
Organism: Castor canadensis (American beaver) (Eukaryotes > Animals > Mammals > Rodents)
Derived from the reference map by orthology, which does not show that the pathway is active here.
Class: Environmental Information Processing > Signal transduction

The ErbB family of receptor tyrosine kinases (RTKs) couples binding of extracellular growth factor ligands to intracellular signaling pathways regulating diverse biologic responses, including proliferation, differentiation, cell motility, and survival. Ligand binding to the four closely related members of this RTK family -epidermal growth factor receptor (EGFR, also known as ErbB-1 or HER1), ErbB-2 (HER2), ErbB-3 (HER3), and ErbB-4 (HER4)-induces the formation of receptor homo- and heterodimers and the activation of the intrinsic kinase domain, resulting in phosphorylation on specific tyrosine residues (pY) within the cytoplasmic tail. Signaling effectors containing binding pockets for pY-containing peptides are recruited to activated receptors and induce the various signaling pathways. The Shc- and/or Grb2-activated mitogen-activated protein kinase (MAPK) pathway is a common target downstream of all ErbB receptors. Similarly, the phosphatidylinositol-3-kinase (PI-3K) pathway is directly or indirectly activated by most ErbBs. Several cytoplasmic docking proteins appear to be recruited by specific ErbB receptors and less exploited by others. These include the adaptors Crk, Nck, the phospholipase C gamma (PLCgamma), the intracellular tyrosine kinase Src, or the Cbl E3 ubiquitin protein ligase.

## Interactions and regulation (reference wiring, genes placed by orthology)
- Key: -> activation, -| inhibition, => induced expression, =| repressed expression, --- binding, -+- dissociation, ..> indirect effect, -/- lost interaction, ... state change.
- Egf -> Egfr
- Egfr -> Plcg1/Plcg2; Stat5a/Stat5b; Crk/Crkl; Shc1 group (Shc1, Shc2, Shc3, Shc4) (phosphorylation)
- Egfr -> Src; Grb2
- Plcg1/Plcg2 is linked to Camk2d group (Camk2d, Camk2b, Camk2a, Camk2g) via D-myo-Inositol 1,4,5-trisphosphate
- Plcg1/Plcg2 is linked to Prkca/Prkcb/Prkcg via Diacylglycerol
- Src -> Ptk2 (phosphorylation)
- Crk/Crkl -> Abl1/Abl2
- Shc1 group -> Grb2
- Grb2 -> Sos1/Sos2
- Sos1/Sos2 -> Hras/Kras/Nras
- Hras/Kras/Nras -> Braf group (Braf, Raf1, Araf, 109682021 [BRAF])
- Braf group -> Map2k1/Map2k2 (phosphorylation)
- Map2k1/Map2k2 -> Mapk3/Mapk1 (phosphorylation)
- Mapk3/Mapk1 -> Myc; Elk1 (phosphorylation)
- Grb2 -> Gab1
- Gab1 -> Pik3cd group (Pik3cd, Pik3ca, Pik3r3, Pik3r1, 109682554 [PIK3R1_2_3])
- Pik3cd group is linked to Akt3/Akt2/Akt1 via Phosphatidylinositol-3,4,5-trisphosphate
- Akt3/Akt2/Akt1 -> Mtor (phosphorylation)
- Akt3/Akt2/Akt1 -| Bad; Gsk3b; Cdkn1b; Cdkn1a (phosphorylation)
- Mtor -> Rps6kb1/Rps6kb2 (phosphorylation)
- Mtor -| Eif4ebp1 (phosphorylation)
- Egfr -> Plcg1/Plcg2; Cbl/Cblb; Stat5a/Stat5b; Crk/Crkl (phosphorylation)
- Egfr -> Src; Grb2
- Egfr ..> Nck1/Nck2
- Nck1/Nck2 -> Pak2 group (Pak2, Pak4, Pak5, Pak6)
- Pak2 group ..> Map2k4/Map2k7
- Map2k4/Map2k7 -> Mapk9/Mapk8/Mapk10 (phosphorylation)
- Mapk9/Mapk8/Mapk10 -> Jun; Elk1 (phosphorylation)
- Tgfa -> Egfr
- Areg -> Egfr
- Btc -> Egfr
- Hbegf -> Egfr
- Ereg -> Egfr
- Erbb2 -> Shc1 group (phosphorylation)
- Erbb2 -> Grb2
- Nrg2 -> Erbb3
- Erbb3 -> Pik3cd group
- the complex of Erbb3 + Erbb2 -> Shc1 group (phosphorylation)
- the complex of Erbb3 + Erbb2 -> Grb2
- Erbb2 -> Shc1 group (phosphorylation)
- Erbb2 -> Grb2; Pik3cd group

## Genes
- Pik3cd (109681900): phosphatidylinositol 4,5-bisphosphate 3-kinase catalytic subunit delta isoform isoform X1 [K00922; EC 2.7.1.153]
- Pik3ca (109689664): phosphatidylinositol 4,5-bisphosphate 3-kinase catalytic subunit alpha isoform isoform X1 [K00922; EC 2.7.1.153]
- Plcg1 (109683399): 1-phosphatidylinositol 4,5-bisphosphate phosphodiesterase gamma-1 [K01116; EC 3.1.4.11]
- Bad (109683261): bcl2-associated agonist of cell death [K02158]
- Pik3r3 (109682432): phosphatidylinositol 3-kinase regulatory subunit gamma [K02649]
- 109682554: phosphatidylinositol 3-kinase regulatory subunit beta [K02649]
- Pik3r1 (109694666): phosphatidylinositol 3-kinase regulatory subunit alpha isoform X1 [K02649]
- Prkca (109687351): protein kinase C alpha type isoform X1 [K02677; EC 2.7.11.13]
- Hras (109698042): GTPase HRas isoform X1 [K02833]
- Gsk3b (109685333): glycogen synthase kinase-3 beta [K03083; EC 2.7.11.26]
- Sos1 (109685242): son of sevenless homolog 1 [K03099]
- Sos2 (109686538): son of sevenless [K03099]
- Egf (109700925): LOW QUALITY PROTEIN: pro-epidermal growth factor [K04357]
- Egfr (109693753): epidermal growth factor receptor isoform X1 [K04361; EC 2.7.10.1]
- Grb2 (109681589): growth factor receptor-bound protein 2 isoform X1 [K04364]
- 109682021: serine\/threonine-protein kinase B-raf isoform X1 [K04365; EC 2.7.11.1]
- Braf (109698982): LOW QUALITY PROTEIN: serine\/threonine-protein kinase B-raf-like [K04365; EC 2.7.11.1]
- Raf1 (109694940): RAF proto-oncogene serine/threonine-protein kinase isoform X1 [K04366; EC 2.7.11.1]
- Map2k1 (109687824): dual specificity mitogen-activated protein kinase kinase 1 isoform X1 [K04368; EC 2.7.12.2]
- Map2k2 (109687808): dual specificity mitogen-activated protein kinase kinase 2 isoform X1 [K04369; EC 2.7.12.2]
- Mapk3 (109683259): mitogen-activated protein kinase 3 [K04371; EC 2.7.11.24]
- Mapk1 (109684381): mitogen-activated protein kinase 1 isoform X1 [K04371; EC 2.7.11.24]
- Elk1 (109696675): ETS domain-containing protein Elk-1 isoform X1 [K04375]
- Myc (109699943): myc proto-oncogene protein [K04377]
- Pak2 (109690046): serine/threonine-protein kinase PAK 2 [K04410; EC 2.7.11.1]
- Map2k4 (109693003): dual specificity mitogen-activated protein kinase kinase 4 isoform X1 [K04430; EC 2.7.12.2]
- Map2k7 (109698434): dual specificity mitogen-activated protein kinase kinase 7 isoform X1 [K04431; EC 2.7.12.2]
- Crk (109682600): adapter molecule crk isoform X1 [K04438]
- Crkl (109684371): crk-like protein isoform X1 [K04438]
- Mapk9 (109686728): mitogen-activated protein kinase 9 isoform X1 [K04440; EC 2.7.11.24]
- Mapk8 (109686738): mitogen-activated protein kinase 8 isoform X1 [K04440; EC 2.7.11.24]
- Mapk10 (109703004): mitogen-activated protein kinase 10-like [K04440; EC 2.7.11.24]
- Jun (109700777): transcription factor AP-1 [K04448]
- Akt3 (109686235): RAC-gamma serine/threonine-protein kinase [K04456; EC 2.7.11.1]
- Akt2 (109688536): RAC-beta serine/threonine-protein kinase isoform X1 [K04456; EC 2.7.11.1]
- Akt1 (109691810): RAC-alpha serine/threonine-protein kinase isoform X1 [K04456; EC 2.7.11.1]
- Camk2d (109685908): calcium\/calmodulin-dependent protein kinase type II subunit delta isoform X1 [K04515; EC 2.7.11.17]
- Camk2b (109685909): calcium\/calmodulin-dependent protein kinase type II subunit beta isoform X1 [K04515; EC 2.7.11.17]
- Camk2a (109690704): calcium/calmodulin-dependent protein kinase type II subunit alpha isoform X1 [K04515; EC 2.7.11.17]
- Camk2g (109696394): calcium\/calmodulin-dependent protein kinase type II subunit gamma isoform X1 [K04515; EC 2.7.11.17]
- Rps6kb1 (109685124): ribosomal protein S6 kinase beta-1 isoform X1 [K04688; EC 2.7.11.1]
- Rps6kb2 (109688624): ribosomal protein S6 kinase beta-2 [K04688; EC 2.7.11.1]
- Cbl (109696224): E3 ubiquitin-protein ligase CBL isoform X1 [K04707; EC 2.3.2.27]
- Erbb2 (109693877): receptor tyrosine-protein kinase erbB-2 [K05083; EC 2.7.10.1]
- Erbb3 (109686062): receptor tyrosine-protein kinase erbB-3 [K05084; EC 2.7.10.1]
- Nrg2 (109689170): neuregulin 2 [K05456]
- Nrg3 (109676354): neuregulin 3 [K05457]
- Nrg4 (109684907): neuregulin 4 [K05458]
- Src (109702281): proto-oncogene tyrosine-protein kinase Src [K05704; EC 2.7.10.2]
- Ptk2 (109681968): focal adhesion kinase 1 isoform X1 [K05725; EC 2.7.10.2]
- Pak4 (109700193): serine\/threonine-protein kinase PAK 4 [K05734; EC 2.7.11.1]
- Pak6 (109701242): serine\/threonine-protein kinase PAK 6 [K05735; EC 2.7.11.1]
- Pak5 (109688863): serine\/threonine-protein kinase PAK 5 [K05736; EC 2.7.11.1]
- Plcg2 (109696649): 1-phosphatidylinositol 4,5-bisphosphate phosphodiesterase gamma-2 [K05859; EC 3.1.4.11]
- Shc1 (109688030): LOW QUALITY PROTEIN: SHC-transforming protein 1 [K06279]
- Abl1 (109700215): tyrosine-protein kinase ABL1 isoform X1 [K06619; EC 2.7.10.2]
- Cdkn1b (109701269): cyclin-dependent kinase inhibitor 1B [K06624]
- Cdkn1a (109696503): cyclin-dependent kinase inhibitor 1 [K06625]
- Mtor (109689656): serine/threonine-protein kinase mTOR [K07203; EC 2.7.11.1]
- Eif4ebp1 (109688934): eukaryotic translation initiation factor 4E-binding protein 1 [K07205]
- Nck1 (109700191): NCK adaptor protein 1 [K07365]
- Kras (109687060): GTPase KRas [K07827]
- Nras (109696062): GTPase NRas [K07828]
- Hbegf (109682066): LOW QUALITY PROTEIN: proheparin-binding EGF-like growth factor [K08523]
- Tgfa (109701504): protransforming growth factor alpha [K08774]
- Araf (109696670): serine/threonine-protein kinase A-Raf [K08845; EC 2.7.11.1]
- Abl2 (109693442): LOW QUALITY PROTEIN: Abelson tyrosine-protein kinase 2 [K08887; EC 2.7.10.2]
- Gab1 (109693395): GRB2-associated-binding protein 1 [K09593]
- Areg (109681114): amphiregulin [K09782]
- Btc (109690108): probetacellulin [K09783]
- Ereg (109681117): proepiregulin [K09784]
- Stat5a (109687323): signal transducer and activator of transcription 5A [K11223]
- Stat5b (109692057): signal transducer and activator of transcription 5B [K11224]
- Shc2 (109686083): LOW QUALITY PROTEIN: SHC-transforming protein 2 [K17447]
- Shc3 (109675955): SHC-transforming protein 3 [K17448]
- Shc4 (109684252): SHC-transforming protein 4 [K17449]
- Prkcb (109683738): protein kinase C beta type [K19662; EC 2.7.11.13]
- Prkcg (109693140): protein kinase C gamma type isoform X1 [K19663; EC 2.7.11.13]
- Nck2 (109683294): NCK adaptor protein 2 [K19862]
- Cblb (109699003): E3 ubiquitin-protein ligase CBL-B isoform X1 [K22517; EC 2.3.2.27]
